# Arginine and proline metabolism - Alexandromys fortis (reed vole)
KEGG pathway mfot00330
Organism: Alexandromys fortis (reed vole) (Eukaryotes > Animals > Mammals > Rodents)
Projected from a reference pathway through KEGG orthologs, so not all of it need apply to this organism.
Class: Metabolism > Amino acid metabolism

## Proline metabolism (module M00972, complete in this genome)
1) L-Ornithine <=> L-Glutamate 5-semialdehyde. L-Ornithine + 2-Oxoglutarate <=> L-Glutamate 5-semialdehyde + L-Glutamate (R00667, EC 2.6.1.13). Catalysed by ornithine--oxo-acid transaminase: Oat (126498417).
2) L-Glutamate 5-semialdehyde <=> (S)-1-Pyrroline-5-carboxylate. L-Glutamate 5-semialdehyde <=> (S)-1-Pyrroline-5-carboxylate + H2O (R03314). Non-enzymatic.
3) (S)-1-Pyrroline-5-carboxylate <=> L-Proline. L-Proline + NAD+ <=> (S)-1-Pyrroline-5-carboxylate + NADH + H+ (R01248, EC 1.5.1.2). Catalysed by pyrroline-5-carboxylate reductase: Pycr1 (126500532), Pycr2 (126502150), Pycr3 (126503555). Alternatively: L-Proline + NADP+ <=> (S)-1-Pyrroline-5-carboxylate + NADPH + H+ (R01251, EC 1.5.1.2). Catalysed by pyrroline-5-carboxylate reductase: Pycr1, Pycr2, Pycr3.
4) L-Proline => (S)-1-Pyrroline-5-carboxylate. L-Proline + Quinone <=> (S)-1-Pyrroline-5-carboxylate + Hydroquinone (R01253, EC 1.5.5.2). Catalysed by proline dehydrogenase: Prodh (126488980).

## Creatine pathway (module M00047, complete in this genome)
1) L-Arginine <=> Guanidinoacetate. L-Arginine + Glycine <=> L-Ornithine + Guanidinoacetate (R00565, EC 2.1.4.1). Catalysed by glycine amidinotransferase: Gatm (126496730).
2) Guanidinoacetate => Creatine. S-Adenosyl-L-methionine + Guanidinoacetate <=> S-Adenosyl-L-homocysteine + Creatine (R01883, EC 2.1.1.2). Catalysed by guanidinoacetate N-methyltransferase: Gamt (126489274).
3) Creatine => Phosphocreatine. ATP + Creatine <=> ADP + Phosphocreatine (R01881, EC 2.7.3.2). Catalysed by creatine kinase: 126493541, 126496045, 126496826, 126503052, Ckmt2 (126508475), Ckb (126509095); creatine kinase M-type: Ckm (126491025).
4) Phosphocreatine => Creatinine. Phosphocreatine <=> Creatinine + Orthophosphate (R07420). Non-enzymatic.

## Proline biosynthesis, glutamate => proline (module M00015, complete in this genome)
1) L-Glutamate => L-Glutamyl 5-phosphate. ATP + L-Glutamate <=> ADP + L-Glutamyl 5-phosphate (R00239, EC 2.7.2.11). Catalysed by delta-1-pyrroline-5-carboxylate synthetase: Aldh18a1 (126505474).
2) L-Glutamyl 5-phosphate => L-Glutamate 5-semialdehyde. L-Glutamate 5-semialdehyde + Orthophosphate + NADP+ <=> L-Glutamyl 5-phosphate + NADPH + H+ (R03313, EC 1.2.1.41). Catalysed by delta-1-pyrroline-5-carboxylate synthetase: Aldh18a1.
3) L-Glutamate 5-semialdehyde <=> (S)-1-Pyrroline-5-carboxylate. L-Glutamate 5-semialdehyde <=> (S)-1-Pyrroline-5-carboxylate + H2O (R03314). Non-enzymatic.
4) (S)-1-Pyrroline-5-carboxylate <=> L-Proline. Reaction R01251 (Pycr1, Pycr2, Pycr3), as in step 3 of module M00972.

## Polyamine biosynthesis, arginine => ornithine => putrescine (module M00134, complete in this genome)
1) L-Arginine => L-Ornithine. L-Arginine + H2O <=> L-Ornithine + Urea (R00551, EC 3.5.3.1). Catalysed by arginase: Arg1 (126494860), Arg2 (126511395).
2) L-Ornithine => Putrescine. L-Ornithine <=> Putrescine + CO2 (R00670, EC 4.1.1.17). Catalysed by ornithine decarboxylase: Odc1 (126501358), 126507841.

## GABA biosynthesis, eukaryotes, putrescine => GABA (module M00135, complete in this genome)
1) Putrescine => N-Acetylputrescine. Reaction R01156. No gene is listed for this step.
2) N-Acetylputrescine => N4-Acetylaminobutanal. N-Acetylputrescine + H2O + Oxygen <=> N4-Acetylaminobutanal + Ammonia + Hydrogen peroxide (R04025, EC 1.4.3.4). Catalysed by monoamine oxidase: Maoa (126512830), Maob (126512832).
3) N4-Acetylaminobutanal => 4-Acetamidobutanoate. N4-Acetylaminobutanal + NAD+ + H2O <=> 4-Acetamidobutanoate + NADH + H+ (R05050, EC 1.2.1.3). Catalysed by aldehyde dehydrogenase (NAD+): Aldh1b1 (126509875), Aldh2 (126511638), Aldh3a2 (126514623); aldehyde dehydrogenase family 9 member A1: Aldh9a1 (126511267); aldehyde dehydrogenase family 7 member A1: Aldh7a1 (126487857).
4) 4-Acetamidobutanoate => 4-Aminobutanoate. Reaction R01987. No gene is listed for this step.

## Polyamine biosynthesis, arginine => agmatine => putrescine => spermidine (module M00133, partly present)
1) L-Arginine => Agmatine. L-Arginine <=> Agmatine + CO2 (R00566, EC 4.1.1.19). Catalysed by arginine decarboxylase: Azin2 (126509923).
2) Agmatine => Putrescine. Reaction R01157. No gene is listed for this step.
3) New starting compound: S-Adenosyl-L-methionine => S-Adenosylmethioninamine. S-Adenosyl-L-methionine + H+ <=> S-Adenosylmethioninamine + CO2 (R00178, EC 4.1.1.50). Catalysed by S-adenosylmethionine decarboxylase: Amd1 (126499066).
4) S-Adenosylmethioninamine + Putrescine => Spermidine. S-Adenosylmethioninamine + Putrescine <=> 5'-Methylthioadenosine + Spermidine (R01920, EC 2.5.1.16). Catalysed by spermidine synthase: Srm (126508239).

## Further reactions
  L-Glutamate 5-semialdehyde => L-Glutamate. L-Glutamate 5-semialdehyde + NADP+ + H2O <=> L-Glutamate + NADPH + H+ (R13148, EC 1.2.1.88). Catalysed by 1-pyrroline-5-carboxylate dehydrogenase: Aldh4a1 (126506940).
  L-Arginine => N(omega)-Hydroxyarginine. L-Arginine + Oxygen + NADPH + H+ <=> N(omega)-Hydroxyarginine + NADP+ + H2O (R00558, EC 1.14.13.39). Catalysed by nitric-oxide synthase, brain: Nos1 (126511745); nitric-oxide synthase, inducible: Nos2 (126492340); nitric-oxide synthase, endothelial: Nos3 (126489431).
  N(omega)-Hydroxyarginine => Nitric oxide. NADPH + 2 N(omega)-Hydroxyarginine + 2 Oxygen + H+ <=> NADP+ + 2 Nitric oxide + 2 L-Citrulline + 2 H2O (R00111, EC 1.14.13.39). Catalysed by nitric-oxide synthase, brain: Nos1; nitric-oxide synthase, inducible: Nos2; nitric-oxide synthase, endothelial: Nos3.
  4-Guanidinobutanoate <=> 4-Aminobutanoate. 4-Guanidinobutanoate + H2O <=> 4-Aminobutanoate + Urea (R01990, EC 3.5.3.7). Catalysed by taurocyamine/4-guanidinobutanoate/3-guanidinopropanoate hydrolase: Agmat (126507579).
  4-Aminobutanoate => 4-Guanidinobutanoate. L-Arginine + 4-Aminobutanoate <=> L-Ornithine + 4-Guanidinobutanoate (R01989, EC 2.1.4.1). Catalysed by glycine amidinotransferase: Gatm.
  4-Aminobutanoate <=> Homocarnosine. ATP + L-Histidine + 4-Aminobutanoate <=> ADP + Orthophosphate + Homocarnosine (R01991, EC 6.3.2.11). Catalysed by carnosine synthase: Carns1 (126498508).
  4-Aminobutanoate => Homocarnosine. Homocarnosine + H2O <=> 4-Aminobutanoate + L-Histidine (R01992, EC 3.4.13.18, 3.4.13.20). Catalysed by beta-Ala-His dipeptidase: Cndp1 (126496121); cytosolic nonspecific dipeptidase: Cndp2 (126507749).
  Putrescine => 4-Aminobutyraldehyde. Putrescine + Oxygen + H2O <=> 4-Aminobutyraldehyde + Ammonia + Hydrogen peroxide (R01151, EC 1.4.3.22). Catalysed by diamine oxidase: 126491149, 126491168, 126491170, 126491174.
  4-Aminobutyraldehyde => 4-Aminobutanoate. 4-Aminobutyraldehyde + NADP+ + H2O <=> 4-Aminobutanoate + NADPH + H+ (R01986, EC 1.2.1.3). Catalysed by aldehyde dehydrogenase (NAD+): Aldh1b1, Aldh2, Aldh3a2; aldehyde dehydrogenase family 9 member A1: Aldh9a1; aldehyde dehydrogenase family 7 member A1: Aldh7a1.
  4-Aminobutyraldehyde => 4-Aminobutanoate. 4-Aminobutyraldehyde + NAD+ + H2O <=> 4-Aminobutanoate + NADH + H+ (R02549, EC 1.2.1.3). Catalysed by aldehyde dehydrogenase (NAD+): Aldh1b1, Aldh2, Aldh3a2; aldehyde dehydrogenase family 9 member A1: Aldh9a1; aldehyde dehydrogenase family 7 member A1: Aldh7a1.
  Putrescine => N-Acetylputrescine. Acetyl-CoA + Putrescine <=> CoA + N-Acetylputrescine (R01154, EC 2.3.1.57). Catalysed by diamine N-acetyltransferase: Sat1 (126492152).
  S-Adenosylmethioninamine + Spermidine => Spermine. S-Adenosylmethioninamine + Spermidine <=> 5'-Methylthioadenosine + Spermine (R02869, EC 2.5.1.22). Catalysed by spermine synthase: Sms (126515039).
  Spermine => Spermidine. Spermine + Oxygen + H2O <=> Spermidine + 3-Aminopropanal + Hydrogen peroxide (R09076, EC 1.5.3.16). Catalysed by spermine oxidase: Smox (126496744).
  L-Glutamate 5-semialdehyde => L-Glutamate. L-Glutamate 5-semialdehyde + NAD+ + H2O <=> L-Glutamate + NADH + H+ (R00245, EC 1.2.1.88). Catalysed by 1-pyrroline-5-carboxylate dehydrogenase: Aldh4a1.
  (S)-1-Pyrroline-5-carboxylate => L-Glutamate. (S)-1-Pyrroline-5-carboxylate + NAD+ + 2 H2O <=> L-Glutamate + NADH + H+ (R00707, EC 1.2.1.88). Catalysed by 1-pyrroline-5-carboxylate dehydrogenase: Aldh4a1.
  L-Proline => Hydroxyproline. L-Proline + 2-Oxoglutarate + Oxygen <=> Hydroxyproline + Succinate + CO2 (R01252, EC 1.14.11.2). Catalysed by prolyl 4-hydroxylase: P4ha1 (126502245), P4ha3 (126508913), P4ha2 (126510939).
  Hydroxyproline => L-1-Pyrroline-3-hydroxy-5-carboxylate. Hydroxyproline + Quinone <=> L-1-Pyrroline-3-hydroxy-5-carboxylate + Hydroquinone (R03295, EC 1.5.5.3). Catalysed by hydroxyproline dehydrogenase: Prodh2 (126486731).
  L-1-Pyrroline-3-hydroxy-5-carboxylate => Hydroxyproline. Hydroxyproline + NAD+ <=> L-1-Pyrroline-3-hydroxy-5-carboxylate + NADH + H+ (R03291, EC 1.5.1.2). Catalysed by pyrroline-5-carboxylate reductase: Pycr1, Pycr2, Pycr3.
  L-1-Pyrroline-3-hydroxy-5-carboxylate => Hydroxyproline. Hydroxyproline + NADP+ <=> L-1-Pyrroline-3-hydroxy-5-carboxylate + NADPH + H+ (R03293, EC 1.5.1.2). Catalysed by pyrroline-5-carboxylate reductase: Pycr1, Pycr2, Pycr3.
  L-4-Hydroxyglutamate semialdehyde => L-erythro-4-Hydroxyglutamate. L-erythro-4-Hydroxyglutamate + NADH + H+ <=> L-4-Hydroxyglutamate semialdehyde + NAD+ + H2O (R05051, EC 1.2.1.88). Catalysed by 1-pyrroline-5-carboxylate dehydrogenase: Aldh4a1.
  L-erythro-4-Hydroxyglutamate => (4R)-4-Hydroxy-2-oxoglutarate. L-erythro-4-Hydroxyglutamate + 2-Oxoglutarate <=> (4R)-4-Hydroxy-2-oxoglutarate + L-Glutamate (R05052, EC 2.6.1.1). Catalysed by aspartate aminotransferase, cytoplasmic: Got1l1 (126504451), Got1 (126504685); aspartate aminotransferase, mitochondrial: Got2 (126502729).
  (4R)-4-Hydroxy-2-oxoglutarate => Glyoxylate + Pyruvate. (4R)-4-Hydroxy-2-oxoglutarate <=> Pyruvate + Glyoxylate (R00471, EC 4.1.3.16). Catalysed by 4-hydroxy-2-oxoglutarate aldolase: Hoga1 (126504665).
  L-1-Pyrroline-3-hydroxy-5-carboxylate => L-erythro-4-Hydroxyglutamate. L-1-Pyrroline-3-hydroxy-5-carboxylate + NAD+ + 2 H2O <=> L-erythro-4-Hydroxyglutamate + NADH + H+ (R04444, EC 1.2.1.88). Catalysed by 1-pyrroline-5-carboxylate dehydrogenase: Aldh4a1.
  L-1-Pyrroline-3-hydroxy-5-carboxylate => L-erythro-4-Hydroxyglutamate. L-1-Pyrroline-3-hydroxy-5-carboxylate + NADP+ + 2 H2O <=> L-erythro-4-Hydroxyglutamate + NADPH + H+ (R04445, EC 1.2.1.88). Catalysed by 1-pyrroline-5-carboxylate dehydrogenase: Aldh4a1.
  D-Proline => 1-Pyrroline-2-carboxylate. D-Proline + Oxygen <=> 1-Pyrroline-2-carboxylate + Hydrogen peroxide (R02894, EC 1.4.3.3). Catalysed by D-amino-acid oxidase: Dao (126488004).
  Peptide => L-Proline. Peptide + H2O <=> L-Proline + Peptide (R00135, EC 3.4.11.5). Catalysed by cytosol aminopeptidase: Lap3 (126506233).
  trans-3-Hydroxy-L-proline => 1-Pyrroline-2-carboxylate. trans-3-Hydroxy-L-proline <=> 1-Pyrroline-2-carboxylate + H2O (R04374, EC 4.2.1.77). Catalysed by trans-L-3-hydroxyproline dehydratase: L3hypdh (126508369).

## Modules complete in this genome
  Polyamine biosynthesis, arginine => ornithine => putrescine (M00134)
  GABA biosynthesis, eukaryotes, putrescine => GABA (M00135)
  Creatine pathway (M00047)
  Proline biosynthesis, glutamate => proline (M00015)
  Proline degradation, proline => glutamate (M00970)
  Proline metabolism (M00972)
